Chromatin organisation > nucleosome remodeling > other chromatin remodeling activities > SMARCAL1-like group > chromatin remodeling factor (SMARCAL1)
Coffea canephora, MapMan bin assignment (PLAZA 5.0)

Identifier: 12.4.8.4.1
Parent bin: Chromatin organisation > nucleosome remodeling > other chromatin remodeling activities > SMARCAL1-like group

Genes assigned to this bin (3):
- Cc00_g02240
- Cc00_g14900
- Cc03_g00030
